Organism: Tuber magnatum. Proteins placed by automatic annotation (unreviewed entries).

Sub-pathway: glutathione from L-cysteine and L-glutamate
Step 1 of 2: glutamate--cysteine ligase (EC 6.3.2.2). Genes: C7212DRAFT_296736 (A0A317SYJ0)
  L-cysteine + L-glutamate + ATP = gamma-L-glutamyl-L-cysteine + ADP + phosphate + H(+) [RHEA:13285]
Step 2 of 2: glutathione synthase (EC 6.3.2.3). Genes: C7212DRAFT_278181 (A0A317SU93)
  gamma-L-glutamyl-L-cysteine + glycine + ATP = glutathione + ADP + phosphate + H(+) [RHEA:13557]

Not placed at a step:
Other members. Genes: C7212DRAFT_310313 (A0A317T248)

Pathway: glutathione biosynthesis (sulfur metabolism) in Tuber magnatum.
